Phenylalanine metabolism - Owenweeksia hongkongensis
KEGG pathway oho00360
Organism: Owenweeksia hongkongensis (Prokaryotes > Bacteria > Bacteroidota > Owenweeksia)
The steps and any description are KEGG's general ones. This genome's genes are matched to them by orthology.
Class: Metabolism > Amino acid metabolism

Phenylacetate degradation, phenylaxetate => acetyl-CoA/succinyl-CoA (module M00878, partly present)
Step 1: Phenylacetic acid => Phenylacetyl-CoA. ATP + Phenylacetic acid + CoA <=> AMP + Diphosphate + Phenylacetyl-CoA (R02539, EC 6.2.1.30). Catalysed by phenylacetate-CoA ligase: Oweho_1231.
Step 2: Phenylacetyl-CoA => 2-(1,2-Epoxy-1,2-dihydrophenyl)acetyl-CoA. Phenylacetyl-CoA + Oxygen + NADPH + H+ <=> 2-(1,2-Epoxy-1,2-dihydrophenyl)acetyl-CoA + H2O + NADP+ (R09838, EC 1.14.13.149). Catalysed by ring-1,2-phenylacetyl-CoA epoxidase subunit PaaA: Oweho_2267; ring-1,2-phenylacetyl-CoA epoxidase subunit PaaB: Oweho_2264; ring-1,2-phenylacetyl-CoA epoxidase subunit PaaC: Oweho_2263; ring-1,2-phenylacetyl-CoA epoxidase subunit PaaD: Oweho_2261; ring-1,2-phenylacetyl-CoA epoxidase subunit PaaE: Oweho_2268.
Step 3: 2-(1,2-Epoxy-1,2-dihydrophenyl)acetyl-CoA <=> 2-Oxepin-2(3H)-ylideneacetyl-CoA (R09837, EC 5.3.3.18). Catalysed by 2-(1,2-epoxy-1,2-dihydrophenyl)acetyl-CoA isomerase: Oweho_2259.
Step 4: 2-Oxepin-2(3H)-ylideneacetyl-CoA => 3-Oxo-5,6-dehydrosuberyl-CoA semialdehyde. 2-Oxepin-2(3H)-ylideneacetyl-CoA + H2O <=> 3-Oxo-5,6-dehydrosuberyl-CoA semialdehyde (R09836, EC 3.3.2.12). Catalysed by oxepin-CoA hydrolase / 3-oxo-5,6-dehydrosuberyl-CoA semialdehyde dehydrogenase: Oweho_2236.
Step 5: 3-Oxo-5,6-dehydrosuberyl-CoA semialdehyde => 3-Oxo-5,6-dehydrosuberyl-CoA. 3-Oxo-5,6-dehydrosuberyl-CoA semialdehyde + NADP+ + H2O <=> 3-Oxo-5,6-dehydrosuberyl-CoA + NADPH + H+ (R09820, EC 1.2.1.91). Catalysed by oxepin-CoA hydrolase / 3-oxo-5,6-dehydrosuberyl-CoA semialdehyde dehydrogenase: Oweho_2236.
Step 6: 3-Oxo-5,6-dehydrosuberyl-CoA => 5-Carboxy-2-pentenoyl-CoA. 3-Oxo-5,6-dehydrosuberyl-CoA + CoA <=> 5-Carboxy-2-pentenoyl-CoA + Acetyl-CoA (R09839, EC 2.3.1.223). Catalysed by 2-(1,2-epoxy-1,2-dihydrophenyl)acetyl-CoA isomerase: Oweho_2259.
Step 7: 5-Carboxy-2-pentenoyl-CoA => (3S)-3-Hydroxyadipyl-CoA. Reaction R06942. No gene is listed for this step.
Step 8: (3S)-3-Hydroxyadipyl-CoA => 3-Oxoadipyl-CoA. (3S)-3-Hydroxyadipyl-CoA + NAD+ <=> 3-Oxoadipyl-CoA + NADH + H+ (R06941, EC 1.1.1.157). Catalysed by 3-hydroxybutyryl-CoA dehydrogenase: Oweho_0631, Oweho_2257.
Step 9: 3-Oxoadipyl-CoA => Succinyl-CoA. Reaction R00829. No gene is listed for this step.

Further reactions
- Phenylacetyl-CoA => Phenylacetic acid. Phenylacetyl-CoA + H2O <=> Phenylacetic acid + CoA (R09840, EC 3.1.2.-). Catalysed by acyl-CoA thioesterase: Oweho_2251.
- Phenylpyruvate <=> L-Phenylalanine. L-Phenylalanine + 2-Oxoglutarate <=> Phenylpyruvate + L-Glutamate (R00694, EC 2.6.1.1, 2.6.1.9). Catalysed by aspartate aminotransferase: Oweho_0353, Oweho_1038, Oweho_1503; histidinol-phosphate aminotransferase: Oweho_3494.
- Phenylpyruvate => 2-Hydroxyphenylacetate. Phenylpyruvate + Oxygen <=> 2-Hydroxyphenylacetate + CO2 (R01372, EC 1.13.11.27). Catalysed by 4-hydroxyphenylpyruvate dioxygenase: Oweho_2014.
- L-Phenylalanine => 2-Phenylacetamide. L-Phenylalanine + Oxygen <=> 2-Phenylacetamide + CO2 (R00698, EC 1.11.1.21). Catalysed by catalase-peroxidase: Oweho_1116, Oweho_1683.
